Organism: Populus alba x Populus glandulosa

Receptors in cell-cell communication lists:
- Pag.A02G001585.1.v3.1: listed by PlantPhoneDB; from orthologs
- Pag.A19G001008.1.v3.1: listed by PlantPhoneDB; from orthologs
- Pag.B19G001147.1.v3.1: listed by PlantPhoneDB; from orthologs

Ligand: Pag.B07G001158.14.v3.1